Glycine biosynthesis in Nitratiruptor tergarcus DSM 16512

Class: Amino-acid biosynthesis. Proteins placed by automatic annotation (unreviewed entries).

Sub-pathway: glycine from L-serine
Step 1 of 1: glycine hydroxymethyltransferase (EC 2.1.2.1). Genes: glyA (SAMN05660197_1168, A0A1W1WSS4)
  (6R)-5,10-methylene-5,6,7,8-tetrahydrofolate + glycine + H2O = (6S)-5,6,7,8-tetrahydrofolate + L-serine [RHEA:15481]
